5-phospho-alpha-D-ribose 1-diphosphate biosynthesis in Jannaschia rubra

Class: Metabolic intermediate biosynthesis. Proteins placed by automatic annotation (unreviewed entries).

Sub-pathway: 5-phospho-alpha-D-ribose 1-diphosphate from D-ribose 5-phosphate (route I)
Step 1 of 1: ribose-phosphate diphosphokinase (EC 2.7.6.1). Genes: prs (JAN5088_00733, A0A0M6XPL4)
  D-ribose 5-phosphate + ATP = 5-phospho-alpha-D-ribose 1-diphosphate + AMP + H(+) [RHEA:15609]

Not placed at a step:
Member: phosphopentomutase (EC 5.4.2.7). Genes: deoB (JAN5088_00585, A0A0M6XL02)
  2-deoxy-alpha-D-ribose 1-phosphate = 2-deoxy-D-ribose 5-phosphate [RHEA:27658]
  alpha-D-ribose 1-phosphate = D-ribose 5-phosphate [RHEA:18793]
